Organism: Ancylostoma duodenale. Proteins placed by automatic annotation (unreviewed entries).

Member: 4-hydroxy-3-polyprenylbenzoate 5-hydroxylase (EC 1.14.15.45); 2-methoxy-6-polyprenylphenol 4-hydroxylase (EC 1.14.15.46). Genes: ANCDUO_09137 (A0A0C2CUM3)
  a 4-hydroxy-3-(all-trans-polyprenyl)benzoate + 2 reduced [2Fe-2S]-[ferredoxin] + O2 + 2 H(+) = a 3,4-dihydroxy-5-(all-trans-polyprenyl)benzoate + 2 oxidized [2Fe-2S]-[ferredoxin] + H2O [RHEA:81195]
  a 2-methoxy-6-(all-trans-polyprenyl)phenol + 2 reduced [2Fe-2S]-[ferredoxin] + O2 + 2 H(+) = a 2-methoxy-6-(all-trans-polyprenyl)benzene-1,4-diol + 2 oxidized [2Fe-2S]-[ferredoxin] + H2O [RHEA:81183]

Pathway: ubiquinone biosynthesis (cofactor biosynthesis) in Ancylostoma duodenale.
